# Amino acid metabolism > biosynthesis > serine family > glycine

Organism: Chondrus crispus
Source: MapMan bin assignment (Mercator4 X4, Ensembl Plants 39)

Amino acid metabolism > biosynthesis > serine family > glycine > serine hydroxymethyltransferase (1):
CHC_T00008323001

Identifier: 4.1.4.3
Parent bin: Amino acid metabolism > biosynthesis > serine family
Child terms with annotated genes: Amino acid metabolism > biosynthesis > serine family > glycine > serine hydroxymethyltransferase (1)
